Tetrahydrofolate biosynthesis in Acetobacter pasteurianus

Class: Cofactor biosynthesis. Proteins placed by automatic annotation (unreviewed entries).

Sub-pathway: 2-amino-4-hydroxy-6-hydroxymethyl-7,8-dihydropteridine diphosphate from 7,8-dihydroneopterin triphosphate
Step 3 of 4: dihydroneopterin aldolase (EC 4.1.2.25). Genes: APE01nite_13350 (A0A4Y3TV04)
  7,8-dihydroneopterin = 6-hydroxymethyl-7,8-dihydropterin + glycolaldehyde [RHEA:10540]

Sub-pathway: 7,8-dihydrofolate from 2-amino-4-hydroxy-6-hydroxymethyl-7,8-dihydropteridine diphosphate and 4-aminobenzoate
Step 1 of 2: dihydropteroate synthase (EC 2.5.1.15). Genes: APE01nite_14420 (A0A4Y3TY40)
  (7,8-dihydropterin-6-yl)methyl diphosphate + 4-aminobenzoate = 7,8-dihydropteroate + diphosphate [RHEA:19949]
Step 2 of 2: tetrahydrofolate synthase (EC 6.3.2.17). Genes: folC (APE01nite_14510, A0A4Y3TV81)
  (6S)-5,6,7,8-tetrahydrofolyl-(gamma-L-Glu)(n) + L-glutamate + ATP = (6S)-5,6,7,8-tetrahydrofolyl-(gamma-L-Glu)(n+1) + ADP + phosphate + H(+) [RHEA:10580]

Not placed at a step:
Other members. Genes: APE01nite_08580 (A0A4Y3TPV9)
